DTTP biosynthesis in Gaiella occulta

Class: Pyrimidine metabolism. Proteins placed by automatic annotation (unreviewed entries).

Member: thymidylate synthase (FAD) (EC 2.1.1.148). Genes: thyX (Gocc_0596, A0A7M2Z1F8)
  dUMP + (6R)-5,10-methylene-5,6,7,8-tetrahydrofolate + NADPH + H(+) = dTMP + (6S)-5,6,7,8-tetrahydrofolate + NADP(+) [RHEA:29043]
